Cell wall organisation > cutin and suberin > alkyl-hydrocinnamate biosynthesis > hydroxycinnamoyl-CoA acyltransferase
Physcomitrium patens, MapMan bin assignment (MapMan store resource 542)

Identifier: 21.9.2.1
Parent bin: Cell wall organisation > cutin and suberin > alkyl-hydrocinnamate biosynthesis

Genes assigned to this bin (1):
- pp3c14_6190v3.1
